EMBL GEMs Lactobacillus aviarius subsp aviarius DSM 20655: genome-scale metabolic model of Lactobacillus aviarius subsp aviarius DSM 20655
Built automatically with CarveMe from the RefSeq genome (Machado et al. 2018, PMID 30192979).

The model has 839 reactions, 679 metabolites and 266 genes. Metabolites by compartment: cytosol 474, extracellular space 117, periplasm 88.
The model file names no subsystems; reactions are grouped by the subsystem or pathway that their identifiers have in BiGG, VMH, KEGG or MetaCyc, so a group may be only a fragment of its pathway.

Subsystems (reactions, genes):
- Exchange and demand reactions: 118, 0
- Cell Envelope Biosynthesis: 93, 24
- Glycerophospholipid metabolism: 73, 5
- Nucleotide Salvage Pathway: 67, 31
- Transport: 62, 30
- Alternate Carbon Metabolism: 51, 34
- Cofactor and Prosthetic Group Biosynthesis: 49, 27
- Transport, Inner Membrane: 43, 14
- Transport, extracellular: 32, 12
- Transport, Outer Membrane Porin: 29, 1
- Purine and Pyrimidine Biosynthesis: 23, 23
- Glycolysis / Gluconeogenesis: 18, 23
- Inorganic Ion Transport and Metabolism: 16, 5
- Membrane Metabolism: 9, 0
- Nucleotides and nucleic acids: 8, 6
- Membrane Lipid Metabolism: 7, 6
- Cysteine Metabolism: 7, 6
- Reactions with no subsystem: 7, 5
- Pyruvate metabolism: 6, 5
- Carbohydrates and related molecules: 6, 4
- Sterol Biosynthesis: 6, 3
- Folate Metabolism: 6, 3
- Transport, Outer Membrane: 5, 1
- Methionine Metabolism: 5, 3
- Pentose phosphate pathway: 5, 5
- Nucleotide Metabolism: 4, 4
- Galactose metabolism: 4, 3
- Murein Biosynthesis: 4, 3
- Murein Recycling: 3, 0
- Arginine and proline metabolism: 3, 3
- Oxidative Phosphorylation: 3, 2
- Pyrimidine metabolism: 3, 2
- Glycine and Serine Metabolism: 3, 2
- Citric Acid Cycle: 3, 1
- Threonine and Lysine Metabolism: 3, 1
- Alanine and Aspartate Metabolism: 2, 3
- Aromatic Compound degradation: 2, 0
- Purine metabolism: 2, 1
- Folate biosynthesis: 2, 0
- Polyprenyl Metabolism: 2, 1
- Fatty Acid Metabolism: 2, 0
- Glutamate metabolism: 2, 2
- Glyoxylate and dicarboxylate metabolism: 2, 0
- Methylglyoxal Metabolism: 2, 1
- Amino Acid Metabolism: 2, 0
- Starch and sucrose metabolism: 2, 2
- Anaplerotic Reactions: 2, 2
- Vitamins and Cofactor Biosynthesis: 2, 1
- Biomass and maintenance functions: 2, 3
- Gluconeogenesis: 2, 0
- Vitamins & Cofactor Biosynthesis: 1, 1
- Pyruvate Met: 1, 1
- Nucleotides: 1, 1
- Purine metabolism (De novo): 1, 2
- IMP Biosynthesis: 1, 0
- ARG transport: 1, 2
- Alanine, aspartate and glutamate metabolism: 1, 1
- Energy Metabolism: 1, 0
- Fatty acid synthesis: 1, 0
- Fructose and mannose metabolism: 1, 1
- Glycine, serine and threonine metabolism: 1, 0
- One carbon pool by folate: 1, 0
- Putative Transporters: 1, 1
- Butanoate metabolism: 1, 0
- Tyrosine, Tryptophan, and Phenylalanine Metabolism: 1, 1
- Central Metabolism: 1, 1
- ATP-driven transport: 1, 1
- Inositol phosphate metabolism: 1, 0
- Nicotinate and nicotinamide metabolism: 1, 1
- Nitrogen metabolism: 1, 0
- TCA cycle: 1, 1
- Histidine metabolism: 1, 2
- Raffinose Metabolism: 1, 1
- Amino acids and related molecules: 1, 0
- Aminosugar metabolism: 1, 1

Biomass reaction Biomass reaction: 0.000215957 10-Formyltetrahydrofolate + 0.497466 L-Alanine + 0.000215957 S-Adenosyl-L-methionine + 0.286451 L-Arginine + 0.233442 L-Asparagine + 0.233442 L-Aspartate + 52.4155 ATP + 0.00504062 Calcium + 0.00504062 Chloride + 0.000557809 Coenzyme A + 9.68419e-05 Co2+ + 0.129292 CTP + 0.000686609 Cu2+ + 0.0886878 L-Cysteine + 0.0253397 DATP + 0.0261638 DCTP + 0.0261638 DGTP + 0.0253397 DTTP + 0.000215957 Flavin adenine dinucleotide oxidized + 0.00650293 Fe2+ + 0.00756142 Fe3+ + 0.254849 L-Glutamine + 0.254849 L-Glutamate + 0.59329 Glycine + 0.208303 GTP + 47.0666 H2O + 0.0917461 L-Histidine + 0.281354 L-Isoleucine + 0.189029 Potassium + 0.436303 L-Leucine + 0.332324 L-Lysine + 0.148832 L-Methionine + 0.00840103 Magnesium + 0.000215957 5,10-Methylenetetrahydrofolate + 0.000669178 Mn2+ + 9.68419e-05 Menaquinol 8 + 0.00177318 Nicotinamide adenine dinucleotide + 0.000432883 Nicotinamide adenine dinucleotide phosphate + 0.179414 L-Phenylalanine + 0.214074 L-Proline + 0.000215957 Pyridoxal 5'-phosphate + 0.000215957 Riboflavin + 0.208977 L-Serine + 0.004201 Sulfate + 0.000215957 5,6,7,8-Tetrahydrofolate + 0.000215957 Thiamine diphosphate + 0.245675 L-Threonine + 0.0550478 L-Tryptophan + 0.133541 L-Tyrosine + 0.0968419 Undecaprenyl-diphospho-N-acetylmuramoyl-(N-acetylglucosamine)-L-ala-D-glu-meso-2,6-diaminopimeloyl-D-ala-D-ala + 0.139553 UTP + 0.409798 L-Valine + 0.000330231 Zinc => 52.2462 ADP + 52.2462 H+ + 52.242 Phosphate + 0.749462 Diphosphate